# Vesicle trafficking > post-Golgi trafficking > target membrane fusion > membrane fusion complexes > Qb-type SNARE components

Organism: Triticum turgidum
Source: MapMan bin assignment (PLAZA 5.0)

Vesicle trafficking > post-Golgi trafficking > target membrane fusion > membrane fusion complexes > Qb-type SNARE components > VTI-group component (7):
TRITD1Av1G205320, TRITD1Av1G205330, TRITD1Bv1G195040, TRITD3Av1G131180, TRITD3Av1G169180, TRITD3Bv1G116520, TRITD3Bv1G147900

Vesicle trafficking > post-Golgi trafficking > target membrane fusion > membrane fusion complexes > Qb-type SNARE components > membrin-group component (2):
TRITD4Av1G202130, TRITD4Bv1G003530

Vesicle trafficking > post-Golgi trafficking > target membrane fusion > membrane fusion complexes > Qb-type SNARE components > GOS-group component (4):
TRITD5Av1G143950, TRITD5Bv1G133800, TRITD6Av1G023580, TRITD6Bv1G032470

Vesicle trafficking > post-Golgi trafficking > target membrane fusion > membrane fusion complexes > Qb-type SNARE components > NPSN-group component (6):
TRITD2Av1G043710, TRITD7Av1G207620, TRITD4Bv1G095470, TRITD7Bv1G161460, TRITD4Av1G113250, TRITD2Bv1G057760

Vesicle trafficking > post-Golgi trafficking > target membrane fusion > membrane fusion complexes > Qb-type SNARE components > Sec20-group component (4):
TRITD3Av1G020780, TRITD3Av1G053910, TRITD6Av1G158430, TRITD6Bv1G144860

Identifier: 22.3.5.1.2
Parent bin: Vesicle trafficking > post-Golgi trafficking > target membrane fusion > membrane fusion complexes
Child terms with annotated genes: Vesicle trafficking > post-Golgi trafficking > target membrane fusion > membrane fusion complexes > Qb-type SNARE components > VTI-group component (7); Vesicle trafficking > post-Golgi trafficking > target membrane fusion > membrane fusion complexes > Qb-type SNARE components > membrin-group component (2); Vesicle trafficking > post-Golgi trafficking > target membrane fusion > membrane fusion complexes > Qb-type SNARE components > GOS-group component (4); Vesicle trafficking > post-Golgi trafficking > target membrane fusion > membrane fusion complexes > Qb-type SNARE components > NPSN-group component (6); Vesicle trafficking > post-Golgi trafficking > target membrane fusion > membrane fusion complexes > Qb-type SNARE components > Sec20-group component (4)
